MapMan bin: RNA processing > RNA modification > mRNA methylation > adenosine N6-methylation > adenosine N6-methyltransferase complex > regulatory component VIR
Species: Beta vulgaris
Database: MapMan bin assignment (PLAZA 5.0)
Identifier: 16.5.8.1.1.4
Parent bin: RNA processing > RNA modification > mRNA methylation > adenosine N6-methylation > adenosine N6-methyltransferase complex

Genes assigned to this bin (1):
- EL10Ac5g11771
